One subsystem of EMBL GEMs Lactobacillus satsumensis DSM 16230 JCM 12392, a genome-scale metabolic model of Lactobacillus satsumensis DSM 16230 JCM 12392: 79 reactions and 58 genes.
The model file names no subsystems; reactions are grouped by the subsystem or pathway that their identifiers have in BiGG, VMH, KEGG or MetaCyc, so a group may be only a fragment of its pathway.

reaction | equation | compartment | EC | gene rule | PMID
4-amino-4-deoxychorismate synthase | Chorismate + L-Glutamine -> 4-amino-4-deoxychorismate + L-Glutamate | cytosol | 2.6.1.85 | WP_056960783.1 and WP_056960784.1 | -
4-aminobenzoate synthase | 4-amino-4-deoxychorismate -> 4-Aminobenzoate + H+ + Pyruvate | cytosol | 4.1.3.38 | WP_054756152.1 | -
Dihydropteroate synthase | 4-Aminobenzoate + 6-hydroxymethyl-dihydropterin pyrophosphate -> Dihydropteroate + Diphosphate | cytosol | 2.5.1.15 | WP_056960589.1 | -
Dihydrofolate synthase | ATP + Dihydropteroate + L-Glutamate -> ADP + 7,8-Dihydrofolate + H+ + Phosphate | cytosol | 6.3.2.17 | WP_056960590.1 or AB3Y88_RS11005 [WP_056960935_1] | -
Dihydrofolate reductase | 7,8-Dihydrofolate + H+ + NADPH <-> NADP+ + 5,6,7,8-Tetrahydrofolate | cytosol | 1.5.1.3 | AB3Y88_RS11955 [WP_054756558_1] | -
S-adenosylmethione:2-demthylmenaquinole methyltransferase (menaquinone 8) | 2-Demethylmenaquinol 8 + S-Adenosyl-L-methionine -> S-Adenosyl-L-homocysteine + H+ + Menaquinol 8 | cytosol | 2.1.1.163 | WP_054757461.1 | -
L-aspartate oxidase | L-Aspartate + O2 -> H+ + Hydrogen peroxide + Iminoaspartate | cytosol | 1.4.3.16 | WP_082610447.1 | -
Quinolinate synthase | Dihydroxyacetone phosphate + Iminoaspartate -> 2 H2O + Phosphate + Quinolinate | cytosol | 2.5.1.72 | WP_056960799.1 | -
Nicotinate-nucleotide diphosphorylase (carboxylating) | 2 H+ + 5-Phospho-alpha-D-ribose 1-diphosphate + Quinolinate -> CO2 + Nicotinate D-ribonucleotide + Diphosphate | cytosol | 2.4.2.19 | WP_056960798.1 | -
Biotin synthase | Dethiobiotin + 2 Sulfur <-> Biotin + Hydrogen sulfide | cytosol | 2.8.1.6 | - | -
3,4-Dihydroxy-2-butanone-4-phosphate synthase | D-Ribulose 5-phosphate -> 3,4-dihydroxy-2-butanone 4-phosphate + Formate + H+ | cytosol | 4.1.99.12 | WP_056960790.1 | -
Riboflavin synthase | 4-(1-D-Ribitylamino)-5-aminouracil + 3,4-dihydroxy-2-butanone 4-phosphate -> 6,7-Dimethyl-8-(1-D-ribityl)lumazine + 2 H2O + Phosphate | cytosol | 2.5.1.78 | WP_054757746.1 or (WP_054757746.1 and WP_054757747.1) | -
Riboflavin synthase | 2 6,7-Dimethyl-8-(1-D-ribityl)lumazine -> 4-(1-D-Ribitylamino)-5-aminouracil + Riboflavin | cytosol | 2.5.1.9 | WP_054757746.1 or WP_054757747.1 or (WP_054757746.1 and WP_054757747.1) | -
Riboflavin kinase | ATP + Riboflavin -> ADP + FMN + H+ | cytosol | 2.7.1.26 | ribF [WP_056960230_1] | -
FMN adenylyltransferase | ATP + FMN + H+ -> FAD + Diphosphate | cytosol | 2.7.7.2 | ribF [WP_056960230_1] | -
FMN reductase | FMN + H+ + NADH -> Reduced FMN + NAD+ | cytosol | 1.5.1.42 | AB3Y88_RS05555 [WP_056960890_1] or AB3Y88_RS06010 [WP_056961946_1] | -
FMN reductase | FMN + H+ + NADPH -> Reduced FMN + NADP+ | cytosol | 1.5.1.39 | AB3Y88_RS05555 [WP_056960890_1] | -
Glutathione oxidoreductase | Oxidized glutathione + H+ + NADPH <-> 2 Reduced glutathione + NADP+ | cytosol | 1.8.1.7 | WP_056960507.1 or AB3Y88_RS09095 [WP_056961372_1] | -
GTP cyclohydrolase I | GTP + H2O -> 2-Amino-4-hydroxy-6-(erythro-1,2,3-trihydroxypropyl)dihydropteridine triphosphate + Formate + H+ | cytosol | 3.5.4.16 | queF [WP_054755718_1] or WP_056960591.1 | -
Dihydroneopterin triphosphate pyrophosphatase | 2-Amino-4-hydroxy-6-(erythro-1,2,3-trihydroxypropyl)dihydropteridine triphosphate + H2O -> Dihydroneopterin monophosphate + H+ + Diphosphate | cytosol | 3.6.1.67 | WP_056960364.1 or AB3Y88_RS08410 [WP_056961558_1] | -
Dihydroneopterin monophosphate dephosphorylase | Dihydroneopterin monophosphate + H2O -> Dihydroneopterin + Phosphate | cytosol | 3.6.1.- | WP_056960364.1 | -
Dihydroneopterin aldolase reversible | Dihydroneopterin <-> 6-hydroxymethyl dihydropterin + Glycolaldehyde | cytosol | 4.1.2.25 | WP_054756424.1 | -
6-hydroxymethyl-dihydropterin pyrophosphokinase | 6-hydroxymethyl dihydropterin + ATP -> 6-hydroxymethyl-dihydropterin pyrophosphate + AMP + H+ | cytosol | 2.7.6.3 | - | -
GTP cyclohydrolase II (25drapp) | GTP + 3 H2O -> 2,5-Diamino-6-(ribosylamino)-4-(3H)-pyrimidinone 5'-phosphate + Formate + 2 H+ + Diphosphate | cytosol | 3.5.4.25 | WP_056960790.1 | -
Diaminohydroxyphosphoribosylaminopryrimidine deaminase (25drapp) | 2,5-Diamino-6-(ribosylamino)-4-(3H)-pyrimidinone 5'-phosphate + H+ + H2O -> 5-Amino-6-(5'-phosphoribosylamino)uracil + Ammonium | cytosol | 3.5.4.26 | - | -
5-amino-6-(5-phosphoribosylamino)uracil reductase | 5-Amino-6-(5'-phosphoribosylamino)uracil + H+ + NADPH -> 5-Amino-6-(5'-phosphoribitylamino)uracil + NADP+ | cytosol | 1.1.1.193 | WP_056960852.1 | -
Pyrimidine phosphatase | 5-Amino-6-(5'-phosphoribitylamino)uracil + H2O -> 4-(1-D-Ribitylamino)-5-aminouracil + Phosphate | cytosol | 3.1.3.- | - | -
GTP diphosphokinase | ATP + GTP -> AMP + Guanosine 3'-diphosphate 5'-triphosphate + H+ | cytosol | 2.7.6.5 | WP_056960151.1 or WP_056960253.1 | -
Guanosine 3'-diphosphate 5'-triphosphate 3'-diphosphatase | Guanosine 3'-diphosphate 5'-triphosphate + H2O -> GTP + Diphosphate | cytosol | 3.1.7.2 | - | -
Isochorismate synthase | Chorismate <-> Isochorismate | cytosol | 5.4.4.2 | WP_056961583.1 | -
2-succinyl-6-hydroxy-2,4-cyclohexadiene 1-carboxylate synthase | Isochorismate + Succinate semialdehyde-thiamin diphosphate anion -> 2-Succinyl-6-hydroxy-2,4-cyclohexadiene-1-carboxylate + Pyruvate + Thiamine diphosphate | cytosol | - | WP_082610522.1 | -
O-succinylbenzoate-CoA synthase | 2-Succinyl-6-hydroxy-2,4-cyclohexadiene-1-carboxylate -> H2O + O-Succinylbenzoate | cytosol | 4.2.1.113 | WP_056961577.1 | -
O-succinylbenzoate-CoA ligase | ATP + CoA + O-Succinylbenzoate -> AMP + Diphosphate + O-Succinylbenzoyl-CoA | cytosol | 6.2.1.26 | AB3Y88_RS06460 [WP_056962040_1] | -
Naphthoate synthase | O-Succinylbenzoyl-CoA -> CoA + 1,4-Dihydroxy-2-naphthoate | cytosol | 4.1.3.36 | menB [WP_056962039_1] | -
1,4-dihydroxy-2-naphthoate octaprenyltransferase | 1,4-Dihydroxy-2-naphthoate + All-trans-Octaprenyl diphosphate -> 2-Demethylmenaquinone 8 + CO2 + H+ + Diphosphate | cytosol | - | AB3Y88_RS06660 [WP_056959562_1] | -
2-oxoglutarate decarboxylase | 2-Oxoglutarate + H+ + Thiamine diphosphate -> CO2 + Succinate semialdehyde-thiamin diphosphate anion | cytosol | 4.1.1.71 | - | -
Isopentenyl-diphosphate D-isomerase | Isopentenyl diphosphate <-> Dimethylallyl diphosphate | cytosol | 5.3.3.2 | WP_056960950.1 | -
Dimethylallyltranstransferase | Dimethylallyl diphosphate + Isopentenyl diphosphate -> Geranyl diphosphate + Diphosphate | cytosol | 2.5.1.1 | WP_056959560.1 or AB3Y88_RS11425 [WP_056960983_1] | -
Geranyltranstransferase | Geranyl diphosphate + Isopentenyl diphosphate -> Farnesyl diphosphate + Diphosphate | cytosol | 2.5.1.10 | WP_056959560.1 or AB3Y88_RS11425 [WP_056960983_1] | -
Octaprenyl pyrophosphate synthase | Farnesyl diphosphate + 5 Isopentenyl diphosphate -> All-trans-Octaprenyl diphosphate + 5 Diphosphate | cytosol | 2.5.1.90 | WP_056959560.1 | -
3-methyl-2-oxobutanoate hydroxymethyltransferase | 3-Methyl-2-oxobutanoate + H2O + 5,10-Methylenetetrahydrofolate -> 2-Dehydropantoate + 5,6,7,8-Tetrahydrofolate | cytosol | 2.1.2.11 | - | -
2-dehydropantoate 2-reductase | 2-Dehydropantoate + H+ + NADPH -> NADP+ + (R)-Pantoate | cytosol | 1.1.1.169 | AB3Y88_RS05425 [WP_056961085_1] | -
Pantothenate synthase | Beta-Alanine + ATP + (R)-Pantoate -> AMP + H+ + (R)-Pantothenate + Diphosphate | cytosol | 6.3.2.1 | - | -
Pantothenate kinase | ATP + (R)-Pantothenate -> D-4'-Phosphopantothenate + ADP + H+ | cytosol | 2.7.1.33 | coaA [WP_054755701_1] | -
Phosphopantothenate-cysteine ligase | D-4'-Phosphopantothenate + CTP + L-Cysteine -> N-((R)-4-Phosphopantothenoyl)-L-cysteine + CMP + H+ + Diphosphate | cytosol | 6.3.2.5 | WP_056959940.1 | -
Phosphopantothenoylcysteine decarboxylase | N-((R)-4-Phosphopantothenoyl)-L-cysteine + H+ -> CO2 + Pantetheine 4'-phosphate | cytosol | 4.1.1.36 | WP_056959940.1 | -
Pantetheine-phosphate adenylyltransferase | ATP + H+ + Pantetheine 4'-phosphate -> Dephospho-CoA + Diphosphate | cytosol | 2.7.7.3 | WP_056960037.1 | -
Dephospho-CoA kinase | ATP + Dephospho-CoA -> ADP + CoA + H+ | cytosol | 2.7.1.24 | WP_056959889.1 | -
NAD diphosphatase | H2O + NAD+ -> AMP + 2 H+ + NMN | cytosol | 3.6.1.9 | WP_056961025.1 | -
Nicotinamide-nucleotide adenylyltransferase | ATP + H+ + NMN -> NAD+ + Diphosphate | cytosol | 2.7.7.18 | AB3Y88_RS02550 [WP_056960106_1] | -
NAD kinase | ATP + NAD+ -> ADP + H+ + NADP+ | cytosol | 2.7.1.23 | AB3Y88_RS02810 [WP_054758148_1] | -
NAD nucleosidase | H2O + NAD+ -> ADPribose + H+ + Nicotinamide | cytosol | 3.5.1.- | - | -
Nicotinamidase | H2O + Nicotinamide -> Nicotinate + Ammonium | cytosol | 3.5.1.19 | WP_056960820.1 or AB3Y88_RS10635 [WP_056961209_1] | -
NADP phosphatase | H2O + NADP+ -> NAD+ + Phosphate | cytosol | 3.1.3.- | - | -
NAD synthase (nh3) | ATP + Deamino-NAD+ + Ammonium -> AMP + H+ + NAD+ + Diphosphate | cytosol | 6.3.1.5 | nadE [WP_056959711_1] | -
Octanoate non-lipoylated apo domain ligase | ATP + H+ + Octanoate (n-C8:0) -> AMP + Octanoate (protein bound) + Diphosphate | cytosol | - | WP_056960266.1 | -
Lipoate synthase | [4Fe-4S] iron-sulfur cluster + 2 S-Adenosyl-L-methionine + H+ + NAD+ + Octanoate (protein bound) -> [2Fe-2S] iron-sulfur cluster + 2 5'-Deoxyadenosine + 2 Fe2+ + Lipoate (protein bound) + 2 L-Methionine + NADH | cytosol | - | - | -
Biotin synthase | [2Fe-2S] iron-sulfur cluster + S-Adenosyl-L-methionine + Dethiobiotin -> [2Fe-1S] desulfurated iron-sulfur cluster + Biotin + 5'-Deoxyadenosine + H+ + L-Methionine | cytosol | - | - | -
ISC [2Fe-2S] regeneration | [2Fe-1S] desulfurated iron-sulfur cluster + IscS with bound sulfur + IscU scaffold protein -> 4 H+ + IscS sulfur acceptor protein + IscU with bound [2Fe-2S] cluster | cytosol | - | AB3Y88_RS02090 [WP_056960015_1] and sufU [WP_056961172_1] | -
ISC Cysteine desulfuration | L-Cysteine + IscS sulfur acceptor protein -> L-Alanine + IscS with bound sulfur | cytosol | - | AB3Y88_RS02090 [WP_056960015_1] | -
Alanine transaminase | L-Alanine + Pyridoxal 5'-phosphate -> Pyridoxamine 5'-phosphate + Pyruvate | cytosol | - | WP_056961412.1 | -
Hypothetical enyme | H2O + Pyridoxamine 5'-phosphate -> Phosphate + Pyridoxamine | cytosol | 3.1.3.74 | WP_054757924.1 | -
Pyridoxamine kinase | ATP + Pyridoxamine -> ADP + H+ + Pyridoxamine 5'-phosphate | cytosol | 2.7.1.35 | AB3Y88_RS06115 [WP_056961979_1] | -
Pyridoxamine 5'-phosphate oxidase | H2O + O2 + Pyridoxamine 5'-phosphate -> Hydrogen peroxide + Ammonium + Pyridoxal 5'-phosphate | cytosol | 1.4.3.5 | - | -
D-alanine transaminase | D-Alanine + Pyridoxal 5'-phosphate -> Pyridoxamine 5'-phosphate + Pyruvate | cytosol | - | WP_056961412.1 | -
Pyridoxal 5-phosphate phosphatase | H2O + Pyridoxal 5'-phosphate -> Phosphate + Pyridoxal | cytosol | 3.1.3.74 | AB3Y88_RS02890 [WP_054756671_1] or WP_054757924.1 or AB3Y88_RS11095 [WP_056960945_1] | -
Pyridoxal kinase | ATP + Pyridoxal -> ADP + H+ + Pyridoxal 5'-phosphate | cytosol | 2.7.1.35 | AB3Y88_RS06115 [WP_056961979_1] | -
ISC [2Fe-2S] Synthesis II | FADH2 + 2 Fe2+ + 2 IscS with bound sulfur + IscU with bound [2Fe-2S] cluster -> FAD + 6 H+ + 2 IscS sulfur acceptor protein + IscU with two bound [2Fe-2S] clusters | cytosol | - | - | -
ISC [4Fe-4S] Reduction | FADH2 + 2 H+ + IscU with two bound [2Fe-2S] clusters -> FAD + IscU with bound [4Fe-4S] cluster | cytosol | - | sufU [WP_056961172_1] | -
ISC [4Fe-4S] Transfer | 4 H+ + IscU with bound [4Fe-4S] cluster -> [4Fe-4S] iron-sulfur cluster + IscU scaffold protein | cytosol | - | - | -
ISC [2Fe-2S] Transfer | 4 H+ + IscU with bound [2Fe-2S] cluster -> [2Fe-2S] iron-sulfur cluster + IscU scaffold protein | cytosol | - | - | -
5'-deoxyadenosine nuclosidase | 5'-Deoxyadenosine + H2O -> 5'-deoxyribose + Adenine | cytosol | - | WP_056960013.1 | -
Ribosylnicotinamide kinase | ATP + N Ribosylnicotinamide C11H15N2O5 -> ADP + H+ + NMN | cytosol | 2.7.1.22 | WP_054756327.1 | -
Thiamine kinase | ATP + Thiamin -> ADP + H+ + Thiamin monophosphate | cytosol | 2.7.1.89 | - | -
Thiamine-phosphate kinase | ATP + Thiamin monophosphate -> ADP + Thiamine diphosphate | cytosol | 2.7.4.16 | - | -
4-Hydroxy-L-threonine kinase | 4-Hydroxy-L-threonine + ATP -> ADP + H+ + O-Phospho-4-hydroxy-L-threonine | cytosol | 2.7.1 | - | -
4-Hydroxy-L-threonine synthase | H2O + O-Phospho-4-hydroxy-L-threonine -> 4-Hydroxy-L-threonine + Phosphate | cytosol | 4.2.3.1 | WP_056960863.1 | -
Pyridoxine 5-phosphate phosphatase | H2O + Pyridoxine 5'-phosphate -> Phosphate + Pyridoxine | cytosol | 3.1.3.74 | AB3Y88_RS02890 [WP_054756671_1] or WP_054757924.1 | -
Pyridoxine kinase | ATP + Pyridoxine -> ADP + H+ + Pyridoxine 5'-phosphate | cytosol | 2.7.1.35 | AB3Y88_RS06115 [WP_056961979_1] | -

Subsystem: Cofactor and Prosthetic Group Biosynthesis